Organism: Thalassospira lohafexi. Proteins placed by automatic annotation (unreviewed entries).

Member: fructose-bisphosphate aldolase (EC 4.1.2.13). Genes: COO92_04985 (A0A2N3L9A0)
  beta-D-fructose 1,6-bisphosphate = D-glyceraldehyde 3-phosphate + dihydroxyacetone phosphate [RHEA:14729]

Pathway: Calvin cycle (carbohydrate biosynthesis) in Thalassospira lohafexi.
